L-methionine biosynthesis via salvage pathway in Gasterosteus aculeatus aculeatus

Class: Amino-acid biosynthesis. Proteins placed by automatic annotation (unreviewed entries).

Sub-pathway: S-methyl-5-thio-alpha-D-ribose 1-phosphate from S-methyl-5'-thioadenosine (phosphorylase route)
Step 1 of 1: S-methyl-5'-thioadenosine phosphorylase (EC 2.4.2.28). Genes: MTAP (G3Q028)
  S-methyl-5'-thioadenosine + phosphate = 5-(methylsulfanyl)-alpha-D-ribose 1-phosphate + adenine [RHEA:11852]

Sub-pathway: L-methionine from S-methyl-5-thio-alpha-D-ribose 1-phosphate
Step 1 of 6: S-methyl-5-thioribose-1-phosphate isomerase (EC 5.3.1.23). Genes: MRI1 (G3Q5F5)
  5-(methylsulfanyl)-alpha-D-ribose 1-phosphate = 5-(methylsulfanyl)-D-ribulose 1-phosphate [RHEA:19989]
Step 2 of 6: methylthioribulose 1-phosphate dehydratase (EC 4.2.1.109). Genes: APIP (G3PYD2)
  5-(methylsulfanyl)-D-ribulose 1-phosphate = 5-methylsulfanyl-2,3-dioxopentyl phosphate + H2O [RHEA:15549]
Step 3 of 6: acireductone synthase (EC 3.1.3.77). Genes: ENOPH1 (G3PSV8)
  5-methylsulfanyl-2,3-dioxopentyl phosphate + H2O = 1,2-dihydroxy-5-(methylsulfanyl)pent-1-en-3-one + phosphate [RHEA:21700]
Step 5 of 6: acireductone dioxygenase (Fe(2+)-requiring) (EC 1.13.11.54); acireductone dioxygenase (Ni(2+)-requiring) (EC 1.13.11.53). Genes: ADI1 (G3PIX4)
  1,2-dihydroxy-5-(methylsulfanyl)pent-1-en-3-one + O2 = 4-methylsulfanyl-2-oxobutanoate + formate + 2 H(+) [RHEA:24504]
  1,2-dihydroxy-5-(methylsulfanyl)pent-1-en-3-one + O2 = 3-(methylsulfanyl)propanoate + CO + formate + 2 H(+) [RHEA:14161]
